Lipoprotein biosynthesis (diacylglyceryl transfer) in Galbitalea soli

Class: Protein modification. Proteins placed by automatic annotation (unreviewed entries).

Member: phosphatidylglycerol--prolipoprotein diacylglyceryl transferase (EC 2.5.1.145). Genes: lgt (G3T37_00280, A0A7C9PL30), lgt (G3T37_02315, A0A7C9PLP8)
  L-cysteinyl-[prolipoprotein] + a 1,2-diacyl-sn-glycero-3-phospho-(1'-sn-glycerol) = an S-1,2-diacyl-sn-glyceryl-L-cysteinyl-[prolipoprotein] + sn-glycerol 1-phosphate + H(+) [RHEA:56712]
